Glycine cleavage in Candidatus Thioglobus NP1

Genome GCF_003326015.1 (Gammaproteobacteria); 5 of 5 orthologous groups present.

- GcvP1, Glycine cleavage system protein P (pyridoxal-binding), N-terminal domain (COG0403; EC 1.4.4.2): CRN91_RS00815 (WP_114114567.1, 950 aa)
  N(6)-[(R)-lipoyl]-L-lysyl-[glycine-cleavage complex H protein] + glycine + H(+) = N(6)-[(R)-S(8)-aminomethyldihydrolipoyl]-L-lysyl-[glycine-cleavage complex H protein] + CO2
- GcvP2, Glycine cleavage system protein P (pyridoxal-binding), C-terminal domain (COG1003; EC 1.4.4.2): CRN91_RS00815 (WP_114114567.1, 950 aa)
  N(6)-[(R)-lipoyl]-L-lysyl-[glycine-cleavage complex H protein] + glycine + H(+) = N(6)-[(R)-S(8)-aminomethyldihydrolipoyl]-L-lysyl-[glycine-cleavage complex H protein] + CO2
- GcvT, Glycine cleavage system protein T (aminomethyltransferase) (COG0404; EC 2.1.2.10): CRN91_RS00510 (WP_114114511.1, 805 aa), CRN91_RS00770 (WP_114114559.1, 1012 aa), CRN91_RS00825 (WP_114114569.1, 368 aa), CRN91_RS00900 (WP_114114582.1, 804 aa), CRN91_RS01595 (WP_114114710.1, 378 aa), CRN91_RS02465 (WP_114114872.1, 811 aa), CRN91_RS02630 (WP_114114898.1, 841 aa), CRN91_RS04745 (WP_114115295.1, 766 aa), CRN91_RS04790 (WP_114115304.1, 987 aa), CRN91_RS06240 (WP_114115577.1, 822 aa), CRN91_RS06635 (WP_114115651.1, 371 aa)
  N(6)-[(R)-S(8)-aminomethyldihydrolipoyl]-L-lysyl-[protein] + (6S)-5,6,7,8-tetrahydrofolate = N(6)-[(R)-dihydrolipoyl]-L-lysyl-[protein] + (6R)-5,10-methylene-5,6,7,8-tetrahydrofolate + NH4(+)
- GcvH, Glycine cleavage system protein H (lipoate-binding) (COG0509): CRN91_RS00820 (WP_114114568.1, 123 aa)
- Lpd, Dihydrolipoyl dehydrogenase (COG1249; EC 1.8.1.4): CRN91_RS01375 (WP_114114669.1, 689 aa), CRN91_RS02690 (WP_114114910.1, 468 aa)
  N(6)-[(R)-dihydrolipoyl]-L-lysyl-[protein] + NAD(+) = N(6)-[(R)-lipoyl]-L-lysyl-[protein] + NADH + H(+)
